Two-component system - Curtobacterium aetherium
KEGG pathway cuf02020
Organism: Curtobacterium aetherium (Prokaryotes > Bacteria > Actinomycetota > Curtobacterium)
Projected from a reference pathway through KEGG orthologs, so not all of it need apply to this organism.
Only part of this genome's gene assignments is listed here.
Class: Environmental Information Processing > Signal transduction

Genes:
* cydB (KM842_06535): cytochrome bd ubiquinol oxidase subunit II [K00426; EC 7.1.1.7]
* kdpA (KM842_14035): potassium-transporting ATPase potassium-binding subunit [K01546]
* kdpB (KM842_14040): potassium-transporting ATPase ATP-binding subunit [K01547; EC 7.2.2.6]
* kdpC (KM842_14045): potassium-transporting ATPase KdpC subunit [K01548]
* glnA (KM842_05995): glutamine synthetase [K01915; EC 6.3.1.2]
* glnA (KM842_06020): glutamine synthetase [K01915; EC 6.3.1.2]
* pstS (KM842_01100): phosphate ABC transporter substrate-binding protein PstS [K02040]
* tadA (KM842_02680): pilus assembly protein CpaF [K02283; EC 7.4.2.8]
* dnaA (KM842_13355): chromosomal replication initiator protein [K02313]
* csrA (KM842_05545): carbon storage regulator [K03563]
* KM842_08215: HAMP domain-containing histidine kinase [K18351; EC 2.7.13.3]
* KM842_10775: low molecular weight phosphatase family protein [K25307; EC 3.1.3.48]
